EMBL GEMs Pseudomonas flexibilis JCM 14085: Citric Acid Cycle
Organism: Pseudomonas flexibilis JCM 14085
12 reactions and 18 genes.
The model file names no subsystems; reactions are grouped by the subsystem or pathway that their identifiers have in BiGG, VMH, KEGG or MetaCyc, so a group may be only a fragment of its pathway.

1. Oxoglutarate dehydrogenase (dihydrolipoamide S-succinyltransferase), EC 2.3.1.61
   CoA + S Succinyldihydrolipoamide => Succinyl-CoA + Dihydrolipoamide  (cytosol)
   Genes: WP_027590088.1

2. Succinyl-CoA synthetase (ADP-forming), EC 6.2.1.5
   ATP + CoA + Succinate <=> ADP + Phosphate + Succinyl-CoA  (cytosol)
   Genes: WP_027590086.1 and WP_039605894.1

3. Fumarase, EC 4.2.1.2
   Fumarate + H2O <=> L-Malate  (cytosol)
   Genes: WP_027590058.1 or WP_039605873.1

4. Malate dehydrogenase (ubiquinone 8 as acceptor)
   L-Malate + Ubiquinone-8 => Oxaloacetate + Ubiquinol-8  (cytosol)
   Genes: WP_039559666.1

5. Citrate synthase, EC 2.3.3.3
   Acetyl-CoA + H2O + Oxaloacetate => Citrate + CoA + H+  (cytosol)
   Genes: WP_027590094.1

6. Aconitase, EC 4.2.1.3
   Citrate <=> Isocitrate  (cytosol)
   Genes: WP_027590369.1 or WP_039605890.1

7. Aconitase (half-reaction B, Isocitrate hydro-lyase), EC 4.2.1.3
   Cis-Aconitate + H2O <=> Isocitrate  (cytosol)
   Genes: WP_027590369.1 or WP_039605890.1

8. Isocitrate dehydrogenase (NADP), EC 1.1.1.42
   Isocitrate + NADP+ <=> 2-Oxoglutarate + CO2 + NADPH  (cytosol)
   Genes: WP_027590915.1 or WP_027590916.1

9. 2-Oxogluterate dehydrogenase, EC 2.3.1.61
   2-Oxoglutarate + CoA + NAD+ => CO2 + NADH + Succinyl-CoA  (cytosol)
   Genes: WP_027590087.1 and WP_027590088.1 and WP_039605893.1

10. Aconitase (half-reaction A, Citrate hydro-lyase), EC 4.2.1.3
   Citrate <=> Cis-Aconitate + H2O  (cytosol)
   Genes: WP_027590369.1 or WP_039605890.1

11. Citrate lyase, EC 4.1.3.6
   Citrate => Acetate + Oxaloacetate  (cytosol)
   Genes: WP_039605849.1

12. Succinate dehydrogenase, EC 1.3.5.1
   FADH2 + Fumarate => FAD + Succinate  (cytosol)
   Genes: WP_027590091.1 and WP_027590092.1 and WP_027590093.1 and WP_037008717.1

Genes: WP_027590369.1, WP_039605890.1, WP_027590088.1, WP_027590087.1, WP_039605893.1, WP_039605849.1, WP_027590094.1, WP_027590058.1, WP_039605873.1, WP_027590915.1, WP_027590916.1, WP_039559666.1, WP_027590091.1, WP_027590092.1, WP_027590093.1, WP_037008717.1, WP_027590086.1, WP_039605894.1